# Cysteine and methionine metabolism - Thalassospira tepidiphila
KEGG pathway ttb00270
Organism: Thalassospira tepidiphila (Prokaryotes > Bacteria > Alphaproteobacteria > Thalassospira)
Projected from a reference pathway through KEGG orthologs, so not all of it need apply to this organism.
Only part of this genome's gene assignments is listed here.
Class: Metabolism > Amino acid metabolism

[Methionine biosynthesis, aspartate => homoserine => methionine (module M00017, partly present)]
1. L-Aspartate => 4-Phospho-L-aspartate. ATP + L-Aspartate <=> ADP + 4-Phospho-L-aspartate (R00480, EC 2.7.2.4). Catalysed by aspartate kinase: MACH01_16960, MACH01_27220.
2. 4-Phospho-L-aspartate => L-Aspartate 4-semialdehyde. L-Aspartate 4-semialdehyde + Orthophosphate + NADP+ <=> 4-Phospho-L-aspartate + NADPH + H+ (R02291, EC 1.2.1.11). Catalysed by aspartate-semialdehyde dehydrogenase: asd_1 (MACH01_01400), asd_2 (MACH01_03000).
3. L-Aspartate 4-semialdehyde <=> L-Homoserine. L-Homoserine + NAD+ <=> L-Aspartate 4-semialdehyde + NADH + H+ (R01773, EC 1.1.1.3). Catalysed by homoserine dehydrogenase: MACH01_20570. Alternatively: L-Homoserine + NADP+ <=> L-Aspartate 4-semialdehyde + NADPH + H+ (R01775, EC 1.1.1.3). Catalysed by homoserine dehydrogenase: MACH01_20570.
4. L-Homoserine <=> O-Succinyl-L-homoserine. Succinyl-CoA + L-Homoserine <=> CoA + O-Succinyl-L-homoserine (R01777, EC 2.3.1.46). Catalysed by homoserine O-acetyltransferase/O-succinyltransferase: metX (MACH01_32990).
5. O-Succinyl-L-homoserine => L-Cystathionine. O-Succinyl-L-homoserine + L-Cysteine <=> L-Cystathionine + Succinate (R03260, EC 2.5.1.48). Catalysed by cystathionine gamma-synthase: MACH01_20340.
6. From the product of step 3: L-Homoserine => O-Phospho-L-homoserine. Reaction R01771.
7. O-Phospho-L-homoserine => L-Cystathionine. Reaction R13363.
8. L-Cystathionine => L-Homocysteine. Reaction R01286.
9. L-Homocysteine => L-Methionine. Reaction R00946 or R04405.

[Further reactions]
* L-Methionine => S-Adenosyl-L-methionine. Orthophosphate + Diphosphate + S-Adenosyl-L-methionine <=> ATP + L-Methionine + H2O (R00177, EC 2.5.1.6). Catalysed by S-adenosylmethionine synthetase: metK2 (MACH01_38370).
* 5'-Methylthioadenosine => 5-Methylthio-D-ribose. 5'-Methylthioadenosine + H2O <=> Adenine + 5-Methylthio-D-ribose (R01401, EC 3.2.2.9). Catalysed by adenosylhomocysteine nucleosidase: pfs (MACH01_36270).
* 5'-Methylthioadenosine => S-Methyl-5-thio-D-ribose 1-phosphate. 5'-Methylthioadenosine + Orthophosphate <=> Adenine + S-Methyl-5-thio-D-ribose 1-phosphate (R01402, EC 2.4.2.28). Catalysed by purine-nucleoside/S-methyl-5'-thioadenosine phosphorylase / adenosine deaminase: MACH01_30400.
* S-Adenosyl-L-homocysteine => S-Ribosyl-L-homocysteine. S-Adenosyl-L-homocysteine + H2O <=> S-Ribosyl-L-homocysteine + Adenine (R00194, EC 3.2.2.9). Catalysed by adenosylhomocysteine nucleosidase: pfs.
* O-Acetyl-L-serine + Hydrogen sulfide => L-Cysteine. O-Acetyl-L-serine + Hydrogen sulfide <=> L-Cysteine + Acetate (R00897, EC 2.5.1.47). Catalysed by cysteine synthase: cysK2 (MACH01_19920).
* L-Homoserine => O-Acetyl-L-homoserine. Acetyl-CoA + L-Homoserine <=> CoA + O-Acetyl-L-homoserine (R01776, EC 2.3.1.31). Catalysed by homoserine O-acetyltransferase/O-succinyltransferase: metX.
* O-Acetyl-L-homoserine => L-Homocysteine. O-Acetyl-L-homoserine + Thiosulfate + Thioredoxin + H+ <=> L-Homocysteine + Sulfite + Thioredoxin disulfide + Acetate (R02026). Catalysed by cystathionine gamma-synthase: MACH01_20340.
* O-Acetyl-L-homoserine => L-Cystathionine. O-Acetyl-L-homoserine + L-Cysteine <=> L-Cystathionine + Acetate (R03217, EC 2.5.1.48). Catalysed by cystathionine gamma-synthase: MACH01_20340.
* O-Succinyl-L-homoserine => 2-Oxobutanoate. O-Succinyl-L-homoserine + H2O <=> 2-Oxobutanoate + Succinate + Ammonia (R00999, EC 2.5.1.48). Catalysed by cystathionine gamma-synthase: MACH01_20340.
* 2-Oxobutanoate <=> (S)-2-Aminobutanoate. (S)-2-Aminobutanoate + 2-Oxoglutarate <=> 2-Oxobutanoate + L-Glutamate (R10991, EC 2.6.1.42). Catalysed by branched-chain amino acid aminotransferase: MACH01_09600.
* (S)-2-Aminobutanoate => gamma-L-Glutamyl-L-2-aminobutyrate. ATP + L-Glutamate + (S)-2-Aminobutanoate <=> ADP + Orthophosphate + gamma-L-Glutamyl-L-2-aminobutyrate (R10993, EC 6.3.2.2). Catalysed by glutamate---cysteine ligase: gsh1 (MACH01_06620).
* O-Succinyl-L-homoserine => L-Homocysteine. O-Succinyl-L-homoserine + Hydrogen sulfide <=> L-Homocysteine + Succinate (R01288, EC 2.5.1.48, 2.5.1.-). Catalysed by cystathionine gamma-synthase: MACH01_20340; O-succinylhomoserine sulfhydrylase: metZ (MACH01_01490).
* Mercaptopyruvate => 3-Mercaptolactate. 3-Mercaptolactate + NAD+ <=> Mercaptopyruvate + NADH + H+ (R03104, EC 1.1.1.27). Catalysed by L-lactate dehydrogenase: ldh (MACH01_01670).
* O-Phospho-L-serine <=> 3-Phosphonooxypyruvate. O-Phospho-L-serine + 2-Oxoglutarate <=> 3-Phosphonooxypyruvate + L-Glutamate (R04173, EC 2.6.1.52). Catalysed by phosphoserine aminotransferase: serC (MACH01_19600).
* 3-Phosphonooxypyruvate <=> 3-Phospho-D-glycerate. 3-Phospho-D-glycerate + NAD+ <=> 3-Phosphonooxypyruvate + NADH + H+ (R01513, EC 1.1.1.95). Catalysed by D-3-phosphoglycerate dehydrogenase / 2-oxoglutarate reductase: serA (MACH01_12660).
* O-Phospho-L-serine => L-Cysteine. O-Phospho-L-serine + Hydrogen sulfide <=> L-Cysteine + Orthophosphate (R07274, EC 2.5.1.47). Catalysed by cysteine synthase: cysK2.
* (2R)-3-Sulfolactate <=> 3-Sulfopyruvate. (2R)-3-Sulfolactate + NAD+ <=> 3-Sulfopyruvate + NADH + H+ (R07136, EC 1.1.1.37). Catalysed by malate dehydrogenase: mdh (MACH01_02360).

[Modules complete in this genome]
* Cysteine biosynthesis, serine => cysteine (M00021)
